A KEGG organism pathway
Organism: Candidatus Melainabacteria bacterium MEL.A1 (Prokaryotes > Bacteria > Melainabacteria > unclassified Melainabacteria)
Projected from a reference pathway through KEGG orthologs, so not all of it need apply to this organism.

Reactions:
  Acetyl-CoA => Malonyl-CoA. ATP + Acetyl-CoA + HCO3- <=> ADP + Orthophosphate + Malonyl-CoA (R00742, EC 6.4.1.2). Catalysed by acetyl-CoA carboxylase, biotin carboxylase subunit: BHV42_03435; acetyl-CoA carboxylase carboxyl transferase subunit alpha: BHV42_00590; acetyl-CoA carboxylase carboxyl transferase subunit beta: BHV42_00585; acetyl-CoA carboxylase biotin carboxyl carrier protein: BHV42_03440.
  Acetyl-CoA => Pyruvate. 2 Reduced ferredoxin + Acetyl-CoA + CO2 + 2 H+ <=> 2 Oxidized ferredoxin + Pyruvate + CoA (R01196, EC 1.2.7.1, 1.2.7.11). Catalysed by 2-oxoglutarate/2-oxoacid ferredoxin oxidoreductase subunit alpha: BHV42_06965; 2-oxoglutarate/2-oxoacid ferredoxin oxidoreductase subunit beta: BHV42_06960; pyruvate-ferredoxin/flavodoxin oxidoreductase: BHV42_01255.
  Acetyl-CoA => Pyruvate. Pyruvate + CoA + Oxidized flavodoxin <=> Acetyl-CoA + CO2 + Reduced flavodoxin (R10866, EC 1.2.8.1). Catalysed by pyruvate-ferredoxin/flavodoxin oxidoreductase: BHV42_01255.
  Pyruvate => Phosphoenolpyruvate. ATP + Pyruvate + Orthophosphate <=> AMP + Phosphoenolpyruvate + Diphosphate (R00206, EC 2.7.9.1). Catalysed by pyruvate, orthophosphate dikinase: BHV42_07155.
  Pyruvate => Oxaloacetate. ATP + Pyruvate + HCO3- <=> ADP + Orthophosphate + Oxaloacetate (R00344, EC 6.4.1.1). Catalysed by pyruvate carboxylase subunit B: BHV42_00920.
  Succinyl-CoA => 2-Oxoglutarate. 2 Reduced ferredoxin + Succinyl-CoA + CO2 + 2 H+ <=> 2 Oxidized ferredoxin + 2-Oxoglutarate + CoA (R01197, EC 1.2.7.11, 1.2.7.3). Catalysed by 2-oxoglutarate/2-oxoacid ferredoxin oxidoreductase subunit alpha: BHV42_06965; 2-oxoglutarate/2-oxoacid ferredoxin oxidoreductase subunit beta: BHV42_06960; 2-oxoglutarate ferredoxin oxidoreductase subunit delta: BHV42_06970; 2-oxoglutarate ferredoxin oxidoreductase subunit gamma: BHV42_06955.
  10-Formyltetrahydrofolate => 5,10-Methenyltetrahydrofolate. 5,10-Methenyltetrahydrofolate + H2O <=> 10-Formyltetrahydrofolate + H+ (R01655, EC 3.5.4.9). Catalysed by methylenetetrahydrofolate dehydrogenase (NADP+) / methenyltetrahydrofolate cyclohydrolase: BHV42_04450.
  5,10-Methenyltetrahydrofolate => 5,10-Methylenetetrahydrofolate. 5,10-Methylenetetrahydrofolate + NADP+ <=> 5,10-Methenyltetrahydrofolate + NADPH (R01220, EC 1.5.1.5). Catalysed by methylenetetrahydrofolate dehydrogenase (NADP+) / methenyltetrahydrofolate cyclohydrolase: BHV42_04450.

Name of this pathway: Carbon fixation pathways in prokaryotes - Candidatus Melainabacteria bacterium MEL.A1
KEGG pathway mbf00720
Class: Metabolism > Energy metabolism

Carbon fixation is an important pathway for autotrophs living in various environments. Plants and cyanobacteria fix CO2 as organic compounds using solar energy mainly by the reductive pentose phosphate cycle (also called Calvin cycle, Calvin-Benson cycle, or Calvin-Benson-Bassham cycle). There are, at least, five additional carbon fixation pathways known to exist in autotrophic bacteria and archaea, which differ in reducing compounds, energy source, and oxygen sensitivity of enzymes. (i) The reductive citric acid cycle (Arnon-Buchanan cycle) is found in microaerophiles and anaerobes, such as green sulfur bacteria. In one complete turn of this cycle, four molecules of CO2 are fixed by the enzymes that are sensitive to oxygen, resulting in the production of one molecule of oxaloacetate, which is itself an intermediate of the cycle. (ii) The reductive acetyl-CoA pathway (Wood-Ljungdahl pathway) is found in strictly anaerobic bacteria and archaea (Proteobacteria, Planctomycetes, Spirochaetes, and Euryarchaeota), some of which are methane-forming. A bifunctional enzyme, carbon monoxide dehydrogenase/acetyl-CoA synthase, catalyzes the reactions from CO2 to CO and from CO2 to a methyl group, and then to generate acetyl-CoA. (iii) The 3-hydroxypropionate bicycle is found in some green non-sulphur bacteria of the family Chloroflexaceae. In one complete turn of this bicycle, three molecules of bicarbonate are converted into one molecule of pyruvate. In addition, this bicycle provides the secondary benefit of useful intermediates for biosynthesis: acetyl-CoA, glyoxylate, and succinyl-CoA. (iv) The hydroxypropionate-hydroxybutyrate cycle is found in aerobic Crenarchaeota, Acidianus, Metallosphaera, and Sulfolobales. Some of the intermediates and the carboxylation reactions are the same as in the 3-hydroxypropionate bicycle. One complete turn of this cycle generates two molecules of acetyl-CoA, one of which is reutilized in the the cycle and the other is removed for cell material biosynthesis. (v) The dicarboxylate-hydroxybutyrate cycle was named after its intermediates: succinate (a kind of dicarboxylate) and hydroxybutyrate. This cycle has been found only in Ignicoccus hospitals, a strictly anaerobic hyperthermophilic archaea. Recent genome study suggests that this cycle may exist in Desulfurococcales (to which Ignicoccus belongs) and Thermoproteales (a taxon close to the origin of archaea). The first half of the cycle, from acetyl-CoA to succinate-CoA, corresponds to the reductive citric acid cycle and the latter half of the cycle, from succinate-CoA to two molecules of acetyl-CoA, corresponds to the hydroxypropionate-hydroxybutyrate cycle.
